Organism: Salvia bowleyana
Source: MapMan bin assignment (PLAZA 5.0)

Genes assigned to this bin (2):
- SalBow1G8288
- SalBow4G2388

MapMan bin: Vesicle trafficking > endocytic trafficking > ESCRT-mediated sorting > ESCRT-III complex > component VPS32/SNF7
Identifier: 22.4.1.3.2
Parent bin: Vesicle trafficking > endocytic trafficking > ESCRT-mediated sorting > ESCRT-III complex
